Cholesterol biosynthesis II (via 24,25-dihydrolanosterol)

Organism: Arabidopsis halleri
Source: Plant Reactome R-AHA-1119286; GO: obsolete cholesterol biosynthetic process via 24,25-dihydrolanosterol (GO:0033488)

Inferred computationally, by protein orthology, from the curated rice pathway; names of forms and residue numbers follow that pathway's proteins.

Part of: Fatty acid and lipid metabolism

Steps, following the curated links (steps without a link are placed after those that make their inputs):

Step 1. 4,4-dimethyl-5alpha-cholesta-8-en-3-beta-ol+O2+NAD(P)H->4alpha-hydroxymethyl-4beta-methyl-5alpha-cholesta-8-en-3beta-ol+H2O+NAD(P)+
Inputs: 4,4-dimethyl-5alpha-cholesta-8-en-3-beta-ol + O2 + NAD(P)H
Outputs: 4alpha-hydroxymethyl-4beta-methyl-5alpha-cholesta-8-en-3beta-ol + H2O + NAD(P)+
Location: cytosol
Catalyst: Homologues of fatty acid hydroxylase (LOC_OS11G48020.1), C-4 methylsterol oxidase activity (EC 1.14.18.9)
Where:
  NAD(P)H = any of NADH, NADPH
  NAD(P)+ = any of NAD+, NADP+
  Homologues of fatty acid hydroxylase (LOC_OS11G48020.1) = any of g02400, g06971
Followed by: step 2

Step 2. 4alpha-hydroxymethyl-4beta-methyl-5alpha-cholesta-8-en-3beta-ol+O2+NAD(P)H->4alpha-formyl-4beta-methyl-5alpha-cholesta-8-en-3beta-ol+H2O+NAD(P)+
Inputs: 4alpha-hydroxymethyl-4beta-methyl-5alpha-cholesta-8-en-3beta-ol + O2 + NAD(P)H
Outputs: 4alpha-formyl-4beta-methyl-5alpha-cholesta-8-en-3beta-ol + H2O + NAD(P)+
Location: cytosol
Catalyst: Homologues of fatty acid hydroxylase (LOC_OS11G48020.1), C-4 methylsterol oxidase activity (EC 1.14.18.9)
Followed by: step 3

Step 3. 4alpha-formyl-4beta-methyl-5alpha-cholesta-8-en-3beta-ol+O2+NAD(P)H->4alpha-carboxy-4beta-methyl-5alpha-cholesta-8-en-3beta-ol+H2O+NAD(P)+
Inputs: 4alpha-formyl-4beta-methyl-5alpha-cholesta-8-en-3beta-ol + O2 + NAD(P)H
Outputs: 4alpha-carboxy-4beta-methyl-5alpha-cholesta-8-en-3beta-ol + H2O + NAD(P)+
Location: cytosol
Catalyst: Homologues of fatty acid hydroxylase (LOC_OS11G48020.1), C-4 methylsterol oxidase activity (EC 1.14.18.9)

Step 4. 4alpha-methyl-cholesta-8-enol+O2+NAD(P)H->4alpha-hydroxymethyl-5alpha-cholesta-8-en-3beta-ol+H2O+NAD(P)+
Inputs: 4alpha-methyl-cholesta-8-enol + O2 + NAD(P)H
Outputs: 4alpha-hydroxymethyl-5alpha-cholesta-8-en-3beta-ol + H2O + NAD(P)+
Location: cytosol
Catalyst: Homologues of fatty acid hydroxylase (LOC_OS11G48020.1), C-4 methylsterol oxidase activity (EC 1.14.18.9)
Followed by: step 5

Step 5. 4alpha-hydroxymethyl-5alpha-cholesta-8-en-3beta-ol+O2+NAD(P)H->4alpha-formyl-5alpha-cholesta-8-en-3beta-ol+H2O+NAD(P)+
Inputs: 4alpha-hydroxymethyl-5alpha-cholesta-8-en-3beta-ol + O2 + NAD(P)H
Outputs: 4alpha-formyl-5alpha-cholesta-8-en-3beta-ol + H2O + NAD(P)+
Location: cytosol
Catalyst: Homologues of fatty acid hydroxylase (LOC_OS11G48020.1), C-4 methylsterol oxidase activity (EC 1.14.18.9)
Followed by: step 6

Step 6. 4alpha-formyl-5alpha-cholesta-8-en-3beta-ol+O2+NAD(P)H->4alpha-carboxy-5alpha-cholesta-8-en-3beta-ol+H2O+NAD(P)+
Inputs: 4alpha-formyl-5alpha-cholesta-8-en-3beta-ol + O2 + NAD(P)H
Outputs: 4alpha-carboxy-5alpha-cholesta-8-en-3beta-ol + H2O + NAD(P)+
Location: cytosol
Catalyst: Homologues of fatty acid hydroxylase (LOC_OS11G48020.1), C-4 methylsterol oxidase activity (EC 1.14.18.9)

Step 7. Farnesyl-diphosphate farnesyltransferase
Inputs: FAPP
Outputs: PPi + PSQPP
Location: cytosol
Catalyst: Homologues of squalene synthetase (LOC_OS07G10130.1), obsolete farnesyl-diphosphate farnesyltransferase activity (EC 2.5.1.21)
Where:
  FAPP = 2-trans,6-trans-farnesyl diphosphate(3-)
  PSQPP = presqualene diphosphate
  Homologues of squalene synthetase (LOC_OS07G10130.1) = any of g11082, g00464, g00462, g00463
Followed by: step 8

Step 8. presqualene diphosphate+NAD(P)H->squalene+NAD(P)++diphosphate
Inputs: PSQPP + NAD(P)H
Outputs: SQNE + NAD(P)+ + PPi
Location: cytosol
Catalyst: Homologues of squalene synthetase (LOC_OS07G10130.1), obsolete farnesyl-diphosphate farnesyltransferase activity (EC 2.5.1.21)
Where:
  SQNE = squalene

Step 9. zymostenol->lathosterol
Inputs: ZSOL
Outputs: lathosterol
Location: cytosol
Catalyst: g13839, cholestenol delta-isomerase activity (EC 5.3.3.5)
Where:
  ZSOL = zymosterol
  lathosterol = 5alpha-cholest-7-en-3beta-ol

Members (7): g00462, g00463, g00464, g02400, g06971, g11082, g13839